# Taurine and hypotaurine metabolism - Brachyspira pilosicoli WesB
KEGG pathway bpw00430
Organism: Brachyspira pilosicoli WesB (Prokaryotes > Bacteria > Spirochaetota > Brachyspira)
Genes are placed on KEGG's reference pathway by orthology. The organism may not use every step.
Class: Metabolism > Metabolism of other amino acids

[Phosphate acetyltransferase-acetate kinase pathway, acetyl-CoA => acetate (module M00579, complete in this genome)]
1) Acetyl-CoA <=> Acetyl phosphate. Acetyl-CoA + Orthophosphate <=> CoA + Acetyl phosphate (R00230, EC 2.3.1.8). Catalysed by phosphate acetyltransferase: WESB_1611.
2) Acetyl phosphate <=> Acetate. ATP + Acetate <=> ADP + Acetyl phosphate (R00315, EC 2.7.2.1). Catalysed by acetate kinase: acka (WESB_1508).

[Further reactions]
* Taurine => 5-L-Glutamyl-taurine. (5-L-Glutamyl)-peptide + Taurine <=> Peptide + 5-L-Glutamyl-taurine (R01687, EC 2.3.2.2). Catalysed by gamma-glutamyltranspeptidase / glutathione hydrolase: ggt (WESB_1084).
* L-Alanine <=> Pyruvate. L-Alanine + NAD+ + H2O <=> Pyruvate + Ammonia + NADH + H+ (R00396, EC 1.4.1.1). Catalysed by alanine dehydrogenase: WESB_1465.

[Modules complete in this genome]
* Phosphate acetyltransferase-acetate kinase pathway, acetyl-CoA => acetate (M00579)
